# Arginine biosynthesis - Granulicatella adiacens
KEGG pathway gad00220
Organism: Granulicatella adiacens (Prokaryotes > Bacteria > Bacilli > Granulicatella)
Genes are placed on KEGG's reference pathway by orthology. The organism may not use every step.
Only part of this genome's gene assignments is listed here.
Class: Metabolism > Amino acid metabolism

[Reactions]
* Ammonia => L-Glutamine. ATP + L-Glutamate + Ammonia <=> ADP + Orthophosphate + L-Glutamine (R00253, EC 6.3.1.2). Catalysed by glutamine synthetase: glnA (K8O88_06520).
